# Bacillus subtilis SR1

Carbohydrate-active enzymes of this genome, by CAZy family (locus or protein name [GenBank protein]).
Taxonomy ID: 1423
Lineage: cellular organisms; Bacteria; Bacillati; Bacillota; Bacilli; Caryophanales; Bacillaceae; Bacillus; group; Bacillus subtilis
Glycoside Hydrolases (GH) in 50 proteins; GlycosylTransferases (GT) in 45 proteins; Polysaccharide Lyases (PL) in 7 proteins; Carbohydrate Esterases (CE) in 11 proteins; Carbohydrate-Binding Modules (CBM) in 27 proteins

GH1 (3): CDA59_14520 [ASC83579.1]; CDA59_13360 [ASC83377.1]; CDA59_10585 [ASC84814.1]
GH3 (1): CDA59_12485 [ASC83224.1]
GH4 (4): CDA59_15885 [ASC83824.1]; CDA59_10235 [ASC82828.1]; CDA59_15365 [ASC83723.1]; CDA59_05770 [ASC82019.1]
GH5+CBM3 (1): CDA59_00395 [ASC81030.1]
GH11 (1): CDA59_00780 [ASC81095.1]
GH13 (4): CDA59_08165 [ASC82441.1]; CDA59_13065 [ASC83323.1]; CDA59_06445 [ASC82120.1]; CDA59_15710 (TreC) [ASC83790.1]
GH13+CBM26 (1): CDA59_13170 [ASC83342.1]
GH16 (1): CDA59_10480 [ASC82877.1]
GH18 (2): CDA59_18890 [ASC84369.1]; CDA59_07895 [ASC82392.1]
GH23 (2): CDA59_00900 [ASC81107.1]; CDA59_17685 [ASC84867.1]
GH26 (2): CDA59_14540 [ASC83583.1]; CDA59_03725 [ASC81643.1]
GH30 (1): CDA59_00405 [ASC81032.1]
GH32 (2): CDA59_08110 [ASC82431.1]; CDA59_09935 [ASC82772.1]
GH32+CBM66 (1): CDA59_04080 [ASC81703.1]
GH42 (2): CDA59_15340 [ASC83718.1]; CDA59_07950 [ASC82401.1]
GH43 (2): CDA59_05025 [ASC81879.1]; CDA59_10620 [ASC82901.1]
GH43+CBM6 (1): CDA59_00410 [ASC81033.1]
GH43+CBM91 (1): CDA59_00090 [ASC80978.1]
GH46 (1): CDA59_04005 [ASC81688.1]
GH51 (2): CDA59_04980 [ASC81871.1]; CDA59_04860 [ASC84763.1]
GH53 (1): CDA59_07945 [ASC82400.1]
GH65 (1): CDA59_08170 [ASC82442.1]
GH68 (1): CDA59_08105 [ASC82430.1]
GH73 (2): CDA59_06345 [ASC82101.1]; CDA59_08750 [ASC82547.1]
GH105 (2): CDA59_05685 [ASC82004.1]; CDA59_15300 [ASC83710.1]
GH126 (1): CDA59_13810 [ASC83459.1]
GH171 (1): CDA59_12480 [ASC83223.1]
GHnc (1): CDA59_14780 [ASC83620.1]
GT1 (3): CDA59_18050 [ASC84208.1]; CDA59_14460 [ASC83568.1]; CDA59_01060 [ASC81138.1]
GT2 (15): CDA59_08020 [ASC82414.1]; CDA59_00025 [ASC84726.1]; CDA59_13825 [ASC83461.1]; CDA59_08045 [ASC82419.1]; CDA59_16060 [ASC83859.1]; CDA59_18415 [ASC84280.1]; CDA59_09880 [ASC82761.1]; CDA59_08030 [ASC82416.1]; CDA59_15460 [ASC83741.1]; CDA59_01260 [ASC81176.1]; CDA59_08645 [ASC82529.1]; CDA59_00020 [ASC80968.1]; CDA59_12695 [ASC83257.1]; CDA59_18675 [ASC84328.1]; CDA59_09920 [ASC82769.1]
GT4 (9): CDA59_08665 [ASC82532.1]; CDA59_01695 (BshA) [ASC81258.1]; CDA59_08040 [ASC82418.1]; CDA59_02980 [ASC81500.1]; CDA59_08640 (fragment) [ASC84799.1]; CDA59_06065 [ASC82077.1]; CDA59_08725 [ASC82543.1]; CDA59_08050 [ASC82420.1]; CDA59_06080 [ASC82080.1]
GT5 (1): CDA59_06100 [ASC82084.1]
GT8 (1): CDA59_10145 [ASC82811.1]
GT26 (1): CDA59_08735 [ASC82545.1]
GT28 (3): CDA59_01410 [ASC81206.1]; CDA59_19625 (MurG) [ASC84506.1]; CDA59_18655 [ASC84325.1]
GT35 (1): CDA59_06095 [ASC82083.1]
GT51 (4): CDA59_06560 [ASC82141.1]; CDA59_16935 [ASC84003.1]; CDA59_09675 [ASC82722.1]; CDA59_01625 [ASC81245.1]
GT119 (3): CDA59_09975 [ASC82779.1]; CDA59_19620 [ASC84505.1]; CDA59_19435 [ASC84470.1]
GT122 (1): CDA59_08035 [ASC82417.1]
GTnc (3): CDA59_15455 [ASC83740.1]; CDA59_15465 [ASC83742.1]; CDA59_09850 [ASC82755.1]
PL1 (2): CDA59_00675 [ASC81080.1]; CDA59_15590 [ASC83767.1]
PL3 (1): CDA59_08365 [ASC82478.1]
PL9 (1): CDA59_09100 [ASC82615.1]
PL11 (2): CDA59_15330 [ASC83716.1]; CDA59_15325 [ASC83715.1]
PL26 (1): CDA59_15345 [ASC83719.1]
CE4 (5): CDA59_20370 [ASC84651.1]; CDA59_17990 [ASC84197.1]; CDA59_15790 (PdaA) [ASC83806.1]; CDA59_12365 (PdaB) [ASC83216.1]; CDA59_16695 [ASC83959.1]
CE7 (1): CDA59_13240 [ASC83355.1]
CE9 (1): CDA59_08395 (NagA) [ASC82484.1]
CE12 (3): CDA59_10510 [ASC82883.1]; CDA59_15310 [ASC83712.1]; CDA59_15335 [ASC83717.1]
CE14 (1): CDA59_01700 (Bshb1) [ASC81259.1]
CBM34+GH13 (1): CDA59_08195 [ASC82447.1]
CBM48+GH13 (1): CDA59_06115 (GlgB) [ASC82087.1]
CBM50 (11): CDA59_04645 [ASC81809.1]; CDA59_04505 [ASC81781.1]; CDA59_19030 [ASC84882.1]; CDA59_14785 [ASC83621.1]; CDA59_01975 [ASC81311.1]; CDA59_03545 [ASC81609.1]; CDA59_18880 [ASC84367.1]; CDA59_18310 [ASC84259.1]; CDA59_18885 [ASC84368.1]; CDA59_18375 [ASC84272.1]; CDA59_18175 [ASC84233.1]
CBM50+CBM50 (1): CDA59_00940 [ASC81115.1]
CBM50+CBM50+CBM50 (1): CDA59_16580 [ASC83938.1]
CBM50+CBM50+CBM50+CBM50 (1): CDA59_01055 [ASC81137.1]
CBM50+CBM50+CBM50+CBM50+CBM50 (1): CDA59_16555 [ASC83933.1]
CBM50+CBM50+GH18 (2): CDA59_14455 [ASC83567.1]; CDA59_11570 [ASC83073.1]
CBM63 (1): CDA59_00665 [ASC81078.1]
CBM68+CBM48+GH13 (1): CDA59_05595 (PulA) [ASC81987.1]